One subsystem of AGORA2 Bacillus cereus Rock3 28, a genome-scale metabolic model of Bacillus cereus Rock3 28, version 2.01: 9 reactions and 17 genes.

reaction | equation | compartment | EC | gene rule | PMID
1-pyrroline-5-carboxylate dehydrogenase | 1-Pyrroline-5-carboxylate + 2 H2O + NAD+ -> L-glutamate + H+ + NADH | cytosol | 1.5.1.12 | Bacillus_cereus_Rock3_28__.RAST.CDS.380 | -
Glutamine Synthetase | ATP + L-glutamate + Ammonium -> ADP + L-glutamine + H+ + phosphate | cytosol | 6.3.1.2 | Bacillus_cereus_Rock3_28__.RAST.CDS.3537 | -
glutaminase | L-glutamine + H2O -> L-glutamate + Ammonium | cytosol | 1.4.1.13, 1.4.7.1, 3.5.1.2, 3.5.1.38, 4.3.3.6, 6.3.4.2, 6.3.5.2, 6.3.5.4, 6.3.5.5 | Bacillus_cereus_Rock3_28__.RAST.CDS.415 | -
glutamate dehydrogenase (NAD) | L-glutamate + H2O + NAD+ -> 2-Oxoglutarate + H+ + NADH + Ammonium | cytosol | 1.4.1.4 | Bacillus_cereus_Rock3_28__.RAST.CDS.1546 or Bacillus_cereus_Rock3_28__.RAST.CDS.6272 | -
4-aminobutyrate transaminase | 4-Aminobutanoate + 2-Oxoglutarate -> L-glutamate + Succinic semialdehyde | cytosol | 2.6.1.19 | Bacillus_cereus_Rock3_28__.RAST.CDS.4458 or Bacillus_cereus_Rock3_28__.RAST.CDS.2215 or Bacillus_cereus_Rock3_28__.RAST.CDS.365 | -
L-Glutamate:NADP+ oxidoreductase (transaminating) | 2 L-glutamate + NADP+ <-> 2-Oxoglutarate + L-glutamine + H+ + NADPH | cytosol | 1.4.1.13 | (Bacillus_cereus_Rock3_28__.RAST.CDS.1128 or Bacillus_cereus_Rock3_28__.RAST.CDS.2067 or Bacillus_cereus_Rock3_28__.RAST.CDS.480 or Bacillus_cereus_Rock3_28__.RAST.CDS.2705 or Bacillus_cereus_Rock3_28__.RAST.CDS.3430) and unknown gene | -
D-alanine transaminase | 2-Oxoglutarate + D-alanine <-> D-Glutamate + Pyruvate | cytosol | 2.6.1.21 | Bacillus_cereus_Rock3_28__.RAST.CDS.5133 or Bacillus_cereus_Rock3_28__.RAST.CDS.2124 | -
glutamate racemase | D-Glutamate <-> L-glutamate | cytosol | 5.1.1.3 | Bacillus_cereus_Rock3_28__.RAST.CDS.4402 or Bacillus_cereus_Rock3_28__.RAST.CDS.775 | -
1-pyrroline-5-carboxylate dehydrogenase | L-Glutamate 5-semialdehyde + H2O + NAD+ -> L-glutamate + 2 H+ + NADH | cytosol | 1.5.1.12 | Bacillus_cereus_Rock3_28__.RAST.CDS.380 | -

Subsystem: Glutamate metabolism